Organism: Cucumis sativus
Source: MapMan bin assignment (MapMan store resource 536)

Genes assigned to this bin (25):
csav3_1g014450, csav3_1g035980, csav3_1g044460, csav3_2g004510, csav3_2g013240, csav3_2g017300, csav3_2g025050, csav3_3g009110, csav3_3g010960, csav3_3g010970, csav3_3g010980, csav3_4g003230, csav3_4g003250, csav3_4g003330, csav3_4g003340, csav3_4g004140, csav3_4g035150, csav3_4g035160, csav3_4g035170, csav3_4g035180, csav3_4g037050, csav3_5g013850, csav3_6g014480, csav3_6g043040, csav3_7g027120

MapMan bin: Enzyme classification > EC_3 hydrolases > EC_3.4 hydrolase acting on peptide bond (peptidase)
Identifier: 50.3.4
Parent bin: Enzyme classification > EC_3 hydrolases
